RNA biosynthesis > RNA polymerase II-dependent transcription > transcription co-activation > TAF module shared with SAGA/TFIId complexes > component TAF9
Chlamydomonas reinhardtii, MapMan bin assignment (PLAZA 5.0)

Identifier: 15.3.4.1.3
Parent bin: RNA biosynthesis > RNA polymerase II-dependent transcription > transcription co-activation > TAF module shared with SAGA/TFIId complexes

Genes assigned to this bin (1):
- CHLRE_07g353350v5 (uncharacterized protein)
